Organism: Veillonella dispar ATCC 17748. Proteins placed by automatic annotation (unreviewed entries).

Member: phosphatidylglycerol--prolipoprotein diacylglyceryl transferase (EC 2.5.1.145). Genes: lgt (VEIDISOL_01125, C4FQQ7)
  L-cysteinyl-[prolipoprotein] + a 1,2-diacyl-sn-glycero-3-phospho-(1'-sn-glycerol) = an S-1,2-diacyl-sn-glyceryl-L-cysteinyl-[prolipoprotein] + sn-glycerol 1-phosphate + H(+) [RHEA:56712]

Pathway: lipoprotein biosynthesis (diacylglyceryl transfer) (protein modification) in Veillonella dispar ATCC 17748.
